# Vesicle trafficking > endocytic trafficking > ubiquitylated cargo adaptation > cargo deubiquitination > deubiquitinase recruiting protein (BRO1)

Organism: Medicago truncatula
Source: MapMan bin assignment (PLAZA 5.0)

Genes assigned to this bin (1):
- Medtr1g108690

Identifier: 22.4.3.2.2
Parent bin: Vesicle trafficking > endocytic trafficking > ubiquitylated cargo adaptation > cargo deubiquitination
